Organism: Enterococcus saigonensis. Proteins placed by automatic annotation (unreviewed entries).

Other members. Genes: efp_1 (EsVE80_08180, A0A679IIR6), efp_2 (EsVE80_19540, A0A679INL6)

Pathway: polypeptide chain elongation (protein biosynthesis) in Enterococcus saigonensis.
